# DNA damage response > homologous recombination repair (HR) > Smc5-Smc6 complex > NSE5-NSE6 subcomplex > component NSE6/SNI1

Organism: Oryza sativa ssp. indica
Source: MapMan bin assignment (PLAZA 5.0)

Genes assigned to this bin (1):
- OsR498G0203539800.01

Identifier: 14.3.6.3.2
Parent bin: DNA damage response > homologous recombination repair (HR) > Smc5-Smc6 complex > NSE5-NSE6 subcomplex
